A KEGG organism pathway
Organism: Puma concolor (puma) (Eukaryotes > Animals > Mammals > Carnivora)
The steps and any description are KEGG's general ones. This genome's genes are matched to them by orthology.

[Interactions and regulation (reference wiring, genes placed by orthology)]
- PTPRC activates LCK and FYN by dephosphorylation.
- FYN activates LCK and ZAP70 by phosphorylation.
- LCK activates ZAP70 by phosphorylation.
- ZAP70 binds CD247 and DLG1.
- ZAP70 activates MAPK13/MAPK14/MAPK12, LAT and LCP2 by phosphorylation.
- CD247 binds FYN (phosphorylation).
- DLG1 binds MAPK13/MAPK14/MAPK12.
- MAPK13/MAPK14/MAPK12 indirectly activates NFATC2/NFATC3.
- NFATC2/NFATC3 induces expression of IL2, IL4, IL5, IL10, IFNG, CSF2, TNF and CDK4.
- LAT binds GRAP2.
- GRAP2 binds LCP2.
- CD4/CD8B binds LCK.
- CD3E binds FYN (phosphorylation).
- CBLB inhibits LCK and FYN by ubiquitination.
- CBLB inhibits ZAP70 by ubiquitination.
- NCK1 binds LCP2.
- NCK1 activates PAK1 group (PAK1, PAK2, PAK3, PAK5, PAK6) by phosphorylation.
- GRB2 binds LAT.
- GRB2 activates SOS2/SOS1.
- SOS2/SOS1 activates RASGRP1.
- RASGRP1 activates KRAS/NRAS.
- KRAS/NRAS acts indirectly on FOS/JUN.
- KRAS/NRAS activates RAF1.
- RAF1 activates MAP2K1/MAP2K2 by phosphorylation.
- MAP2K1/MAP2K2 activates MAPK3/MAPK1 by phosphorylation.
- MAPK3/MAPK1 activates FOS/JUN by phosphorylation.
- FOS/JUN induces expression of IL2, IL4, IL5, IL10, IFNG, CSF2, TNF and CDK4.
- ITK/TEC binds LCP2.
- ITK/TEC activates VAV1/VAV2/VAV3 and PLCG1 by phosphorylation.
- VAV1/VAV2/VAV3 binds LCP2.
- VAV1/VAV2/VAV3 activates CDC42/RHOA.
- PLCG1 binds LCP2 and LAT.
- PLCG1 is linked to PRKCQ and RASGRP1 via Diacylglycerol.
- PLCG1 activates D-myo-Inositol 1,4,5-trisphosphate.
- PRKCQ activates MAP3K7.
- MAP3K7 activates IKBKB by phosphorylation.
- IKBKB phosphorylates NFKBIB/NFKBIA/NFKBIE.
- NFKBIB/NFKBIA/NFKBIE dissociates from NFKB1/RELA.
- NFKB1/RELA induces expression of IL2, IL4, IL5, IL10, IFNG, CSF2, TNF and CDK4.
- Calcium cation activates PPP3CB group (PPP3CB, PPP3CA, PPP3CC, PPP3R2, PPP3R1).
- PPP3CB group activates NFATC2/NFATC3 by dephosphorylation.
- PTPN6/PTPN11/112848412 [PTPN11] binds CTLA4.
- PTPN6/PTPN11/112848412 [PTPN11] inhibits ZAP70, CD247 and PIK3CD group (PIK3CD, PIK3CB, PIK3CA, PIK3R1, PIK3R3) by dephosphorylation.
- PIK3CD group is linked to AKT2/AKT3 via Phosphatidylinositol-3,4,5-trisphosphate.
- PIK3CD group is linked to PDPK1 (relation type not given).
- PDPK1 activates AKT2/AKT3 by phosphorylation.
- AKT2/AKT3 inhibits GSK3B by phosphorylation.
- AKT2/AKT3 activates MAP3K8 by phosphorylation.
- MAP3K8 activates MAP3K14 by phosphorylation.
- MAP3K14 activates the complex of IKBKB + IKBKG + CHUK by phosphorylation.
- GSK3B inhibits NFATC2/NFATC3 by phosphorylation.
- BCL10 binds MAP3K7.
- The complex of MALT1 + BCL10 activates IKBKG by ubiquitination.
- MAPK8/MAPK10/MAPK9 activates FOS/JUN by phosphorylation.
- ICOS activates CD40LG and PIK3CD group.
- CD28 activates GRB2 and PIK3CD group.
- PPP2CA group (PPP2CA, PPP2CB, PPP2R1A, PPP2R1B, PPP2R2C, PPP2R2B, PPP2R2A, PPP2R3A, PPP2R3B, PPP2R3C, PPP2R5B, PPP2R5C, PPP2R5E, PPP2R5A, PPP2R5D, 112871666 [PPP2R3]) inhibits AKT2/AKT3 by dephosphorylation.

[Genes]
- PIK3CD (112848856): phosphatidylinositol 4,5-bisphosphate 3-kinase catalytic subunit delta isoform [K00922; EC 2.7.1.153]
- PIK3CB (112849397): phosphatidylinositol 4,5-bisphosphate 3-kinase catalytic subunit beta isoform [K00922; EC 2.7.1.153]
- PIK3CA (112849524): phosphatidylinositol 4,5-bisphosphate 3-kinase catalytic subunit alpha isoform [K00922; EC 2.7.1.153]
- PLCG1 (112869500): 1-phosphatidylinositol 4,5-bisphosphate phosphodiesterase gamma-1 [K01116; EC 3.1.4.11]
- CDK4 (112863780): cyclin-dependent kinase 4 [K02089; EC 2.7.11.22]
- NFKB1 (112858048): nuclear factor NF-kappa-B p105 subunit isoform X1 [K02580]
- NFKBIB (112851076): NF-kappa-B inhibitor beta [K02581]
- PIK3R1 (112861619): phosphatidylinositol 3-kinase regulatory subunit alpha isoform X1 [K02649]
- PIK3R3 (112868847): phosphoinositide-3-kinase regulatory subunit alpha/beta/delta [K02649]
- GSK3B (112850475): glycogen synthase kinase-3 beta isoform X1 [K03083; EC 2.7.11.26]
- SOS2 (112855446): son of sevenless homolog 2 [K03099]
- SOS1 (112864130): son of sevenless homolog 1 [K03099]
- TNF (112853630): tumor necrosis factor [K03156]
- CD40LG (112871198): CD40 ligand [K03161]
- PPP2R1A (112850861): serine/threonine-protein phosphatase 2A 65 kDa regulatory subunit A alpha isoform-like [K03456]
- PPP2R1B (112866111): serine/threonine-protein phosphatase 2A 65 kDa regulatory subunit A beta isoform isoform X1 [K03456]
- PPP3CB (112854258): serine/threonine-protein phosphatase 2B catalytic subunit beta isoform isoform X1 [K04348; EC 3.1.3.16]
- PPP3CA (112858792): serine/threonine-protein phosphatase 2B catalytic subunit alpha isoform [K04348; EC 3.1.3.16]
- PPP3CC (112869884): serine/threonine-protein phosphatase 2B catalytic subunit gamma isoform [K04348; EC 3.1.3.16]
- RASGRP1 (112855224): LOW QUALITY PROTEIN: RAS guanyl-releasing protein 1 [K04350]
- PPP2R2C (112859077): protein phosphatase 2, regulatory subunit B, gamma [K04354]
- PPP2R2B (112860914): serine/threonine-protein phosphatase 2A 55 kDa regulatory subunit B beta isoform isoform X1 [K04354]
- PPP2R2A (112869818): serine/threonine-protein phosphatase 2A 55 kDa regulatory subunit B alpha isoform [K04354]
- GRB2 (112864567): growth factor receptor-bound protein 2 isoform X1 [K04364]
- RAF1 (112859466): RAF proto-oncogene serine/threonine-protein kinase isoform X1 [K04366; EC 2.7.11.1]
- MAP2K1 (112855545): dual specificity mitogen-activated protein kinase kinase 1 [K04368; EC 2.7.12.2]
- MAP2K2 (112852828): dual specificity mitogen-activated protein kinase kinase 2 [K04369; EC 2.7.12.2]
- MAPK3 (112856394): mitogen-activated protein kinase 3 [K04371; EC 2.7.11.24]
- MAPK1 (112870302): mitogen-activated protein kinase 1 [K04371; EC 2.7.11.24]
- FOS (112854981): proto-oncogene c-Fos [K04379]
- PPP2CA (112860397): serine/threonine-protein phosphatase 2A catalytic subunit alpha isoform isoform X1 [K04382; EC 3.1.3.16]
- PPP2CB (112870013): serine/threonine-protein phosphatase 2A catalytic subunit beta isoform [K04382; EC 3.1.3.16]
- CDC42 (112872162): cell division control protein 42 homolog [K04393]
- PAK1 (112865943): serine/threonine-protein kinase PAK 1 [K04409; EC 2.7.11.1]
- PAK2 (112850498): serine/threonine-protein kinase PAK 2 [K04410; EC 2.7.11.1]
- MAP3K8 (112867639): mitogen-activated protein kinase kinase kinase 8 [K04415; EC 2.7.11.25]
- MAP3K7 (112861992): mitogen-activated protein kinase kinase kinase 7 isoform X1 [K04427; EC 2.7.11.25]
- MAPK8 (112854846): mitogen-activated protein kinase 8 isoform X1 [K04440; EC 2.7.11.24]
- MAPK10 (112859092): mitogen-activated protein kinase 10 isoform X1 [K04440; EC 2.7.11.24]
- MAPK9 (112861322): mitogen-activated protein kinase 9 isoform X1 [K04440; EC 2.7.11.24]
- MAPK13 (112862836): mitogen-activated protein kinase 13 [K04441; EC 2.7.11.24]
- MAPK14 (112862837): mitogen-activated protein kinase 14 [K04441; EC 2.7.11.24]
- MAPK12 (112863384): mitogen-activated protein kinase 12 [K04441; EC 2.7.11.24]
- JUN (112872218): transcription factor AP-1 [K04448]
- AKT2 (112851313): RAC-beta serine/threonine-protein kinase [K04456; EC 2.7.11.1]
- AKT3 (112863208): RAC-gamma serine/threonine-protein kinase [K04456; EC 2.7.11.1]
- MAP3K14 (112854134): mitogen-activated protein kinase kinase kinase 14 [K04466; EC 2.7.11.25]
- CHUK (112854253): inhibitor of nuclear factor kappa-B kinase subunit alpha [K04467; EC 2.7.11.10]
- RHOA (112853046): transforming protein RhoA [K04513]
- IFNG (112863468): interferon gamma [K04687]
- NFKBIA (112855073): NF-kappa-B inhibitor alpha [K04734]
- RELA (112851941): transcription factor p65 [K04735]
- CSF2 (112861409): granulocyte-macrophage colony-stimulating factor [K05427]
- IL5 (112861258): interleukin-5 [K05428]
- IL2 (112858002): interleukin-2 [K05429]
- IL4 (112861021): interleukin-4 [K05430]
- IL10 (112857775): interleukin-10 [K05443]
- PTPN6 (112867900): tyrosine-protein phosphatase non-receptor type 6 [K05697; EC 3.1.3.48]
- FYN (112862059): tyrosine-protein kinase Fyn isoform X1 [K05703; EC 2.7.10.2]
- VAV1 (112852876): proto-oncogene vav [K05730]
- VAV2 (112860360): guanine nucleotide exchange factor VAV2 [K05730]
- VAV3 (112864658): guanine nucleotide exchange factor VAV3 [K05730]
- PAK3 (112871314): serine/threonine-protein kinase PAK 3 isoform X1 [K05733; EC 2.7.11.1]
- PAK6 (112855361): serine/threonine-protein kinase PAK 6 isoform X1 [K05735; EC 2.7.11.1]
- PAK5 (112868968): serine/threonine-protein kinase PAK 5 [K05736; EC 2.7.11.1]
- LCK (112871853): tyrosine-protein kinase Lck [K05856; EC 2.7.10.2]
- NFKBIE (112862790): LOW QUALITY PROTEIN: NF-kappa-B inhibitor epsilon [K05872]
- PPP3R2 (112861555): calcineurin subunit B type 2 [K06268]
- PPP3R1 (112869328): calcineurin subunit B type 1 [K06268]
- PDPK1 (112853361): LOW QUALITY PROTEIN: 3-phosphoinositide-dependent protein kinase 1 [K06276; EC 2.7.11.1]
- CD3D (112865955): T-cell surface glycoprotein CD3 delta chain isoform X1 [K06450]
- CD3E (112865851): T-cell surface glycoprotein CD3 epsilon chain [K06451]
- CD3G (112865849): LOW QUALITY PROTEIN: T-cell surface glycoprotein CD3 gamma chain [K06452]
- CD247 (112863153): LOW QUALITY PROTEIN: T-cell surface glycoprotein CD3 zeta chain [K06453]
- CD4 (112867903): LOW QUALITY PROTEIN: T-cell surface glycoprotein CD4 [K06454]
- CD8B (112864235): T-cell surface glycoprotein CD8 beta chain [K06459]
- CD28 (112872252): T-cell-specific surface glycoprotein CD28 [K06470]
- PTPRC (112857781): receptor-type tyrosine-protein phosphatase C isoform X1 [K06478; EC 3.1.3.48]
- CTLA4 (112871848): cytotoxic T-lymphocyte protein 4 isoform X1 [K06538]
- ICOS (112866758): inducible T-cell costimulator [K06713]
- IKBKB (112858003): inhibitor of nuclear factor kappa-B kinase subunit beta [K07209; EC 2.7.11.10]
- IKBKG (112871176): NF-kappa-B essential modulator isoform X1 [K07210]
- 112848412: tyrosine-protein phosphatase non-receptor type 11-like [K07293; EC 3.1.3.48]
- PTPN11 (112870329): tyrosine-protein phosphatase non-receptor type 11 [K07293; EC 3.1.3.48]
- ZAP70 (112868941): tyrosine-protein kinase ZAP-70 [K07360; EC 2.7.10.2]
- LCP2 (112861606): lymphocyte cytosolic protein 2 [K07361]
- LAT (112857361): linker for activation of T-cells family member 1 isoform X1 [K07362]
- ITK (112860351): tyrosine-protein kinase ITK/TSK [K07363; EC 2.7.10.2]
- TEC (112858949): tyrosine-protein kinase Tec [K07364; EC 2.7.10.2]
- NCK1 (112850177): NCK adaptor protein 1 [K07365]
- GRAP2 (112863578): GRB2-related adaptor protein 2 [K07366]
- BCL10 (112871955): B-cell CLL/lymphoma 10 [K07368]
- MALT1 (112868157): mucosa-associated lymphoid tissue lymphoma translocation protein 1 [K07369; EC 3.4.22.-]
- KRAS (112868012): GTPase KRas isoform X1 [K07827]
- NRAS (112848478): GTPase NRas [K07828]
- PPP2R3A (112849634): serine/threonine-protein phosphatase 2A regulatory subunit B'' subunit alpha isoform X1 [K11583]
- PPP2R3B (112850977): LOW QUALITY PROTEIN: serine/threonine-protein phosphatase 2A regulatory subunit B'' subunit beta [K11583]
- PPP2R3C (112855984): serine/threonine-protein phosphatase 2A regulatory subunit B'' subunit gamma [K11583]
- 112871666: serine/threonine-protein phosphatase 2A regulatory subunit B'' subunit beta-like [K11583]
- PPP2R5B (112852022): serine/threonine-protein phosphatase 2A 56 kDa regulatory subunit beta isoform [K11584]
- PPP2R5C (112855131): serine/threonine-protein phosphatase 2A 56 kDa regulatory subunit gamma isoform [K11584]
- PPP2R5E (112856185): serine/threonine-protein phosphatase 2A 56 kDa regulatory subunit epsilon isoform isoform X1 [K11584]
- PPP2R5A (112857790): serine/threonine-protein phosphatase 2A 56 kDa regulatory subunit alpha isoform isoform X1 [K11584]
- PPP2R5D (112862073): serine/threonine-protein phosphatase 2A 56 kDa regulatory subunit delta isoform [K11584]
- DLG1 (112849898): disks large homolog 1 [K12076]
- NFATC2 (112869109): nuclear factor of activated T-cells, cytoplasmic 2 [K17332]
- NFATC3 (112857223): nuclear factor of activated T-cells, cytoplasmic 3 isoform X1 [K17333]
- PRKCQ (112867481): protein kinase C theta type isoform X1 [K18052; EC 2.7.11.13]
- CBLB (112850503): E3 ubiquitin-protein ligase CBL-B [K22517; EC 2.3.2.27]

The pathway described above: T cell receptor signaling pathway - Puma concolor (puma)
KEGG pathway pcoo04660
Class: Organismal Systems > Immune system

Activation of T lymphocytes is a key event for an efficient response of the immune system. It requires the involvement of the T-cell receptor (TCR) as well as costimulatory molecules such as CD28. Engagement of these receptors through the interaction with a foreign antigen associated with major histocompatibility complex molecules and CD28 counter-receptors B7.1/B7.2, respectively, results in a series of signaling cascades. These cascades comprise an array of protein-tyrosine kinases, phosphatases, GTP-binding proteins and adaptor proteins that regulate generic and specialised functions, leading to T-cell proliferation, cytokine production and differentiation into effector cells.
